L-histidine degradation into L-glutamate in Nocardiopsis algeriensis

Class: Amino-acid degradation. Proteins placed by automatic annotation (unreviewed entries).

Sub-pathway: N-formimidoyl-L-glutamate from L-histidine
Step 1 of 3: histidine ammonia-lyase (EC 4.3.1.3). Genes: FHS13_001723 (A0A841INU5)
  L-histidine = trans-urocanate + NH4(+) [RHEA:21232]
Step 2 of 3: urocanate hydratase (EC 4.2.1.49). Genes: hutU (FHS13_001722, A0A841IM91)
  4-imidazolone-5-propanoate = trans-urocanate + H2O [RHEA:13101]
Step 3 of 3: imidazolonepropionase (EC 3.5.2.7). Genes: hutI (FHS13_001719, A0A841INL3)
  4-imidazolone-5-propanoate + H2O = N-formimidoyl-L-glutamate [RHEA:23660]
